AGORA2 Fusicatenibacter saccharivorans ERR1022400: Cell wall biosynthesis
Organism: Fusicatenibacter saccharivorans ERR1022400
43 reactions and 25 genes.

reaction | equation | compartment | EC | gene rule | PMID
CDPGLYCGPT: CDP-glycerol polyglycerophosphate glycerophosphotransferase | N-Acetyl-beta-D-mannosaminyl-1,4-N-acetyl-D- glucosaminyldiphosphoundecaprenol + 45 CDPglycerol <-> 45 CMP + 45 H+ + Prenol-45n teichoic acid | cytosol | - | - | -
ALAPGPL: D-alanine-polyphosphoribitol ligase | 45 D-alanine + 45 ATP + Prenol-45n teichoic acid -> 45 AMP + 45 H2O + 45 Diphosphate + Prenol-45n teichoic acid-alanine substituted | cytosol | - | - | -
TECAAE: Teichoic acid D-alanine substituted export | Peptidoglycan polymer (n-1 subunits) + Prenol-45n teichoic acid-alanine substituted <-> glycerol teichoic acid (n=45), linked, D-ala substituted + Undecaprenyl phosphate | cytosol | - | ERR1022400.contigs.RAST.CDS.3333 and ERR1022400.contigs.RAST.CDS.3334 | -
ACGAMT: UDP-N-acetylglucosamine:undecaprenylphosphate N-acetylglucosamine -1-phosphate transferase | UDP-N-acetyl-alpha-D-glucosamine(2-) + Undecaprenyl phosphate -> UMP + Undecaprenyl diphospho N-acetyl-glucosamine | cytosol | 2.7.8.33 | - | -
TECA4S: Minor teichoic acid synthesis (n=30) | H2O + 30 UDP-N-acetyl-D-galactosamine(2-) + 30 UDPglucose <-> minor teichoic acid (acetylgalactosamine glucose phosphate, n=30) + 30 UDP + 30 UMP | cytosol | - | - | -
PAPPT2: phospho-N-acetylmuramoyl-pentapeptide-transferase (gamma-glutamate) | UDP-N-acetylmuramoyl-L-alanyl-gamma-D-glutamyl-L-lysyl-D-alanyl-D-alanine + Undecaprenyl phosphate -> Undecaprenyl-diphospho-N-acetylmuramoyl-L-alanyl-gamma-D-glutamyl-L-lysyl-D-alanyl-D-alanine + UMP | cytosol | 2.7.8.13 | ERR1022400.contigs.RAST.CDS.3514 or ERR1022400.contigs.RAST.CDS.2159 | -
UAGPT2: UDP-N-acetylglucosamine-N-acetylmuramyl-(pentapeptide)pyrophosphoryl-undecaprenol N-acetylglucosamine transferase | Undecaprenyl-diphospho-N-acetylmuramoyl-L-alanyl-gamma-D-glutamyl-L-lysyl-D-alanyl-D-alanine + UDP-N-acetyl-alpha-D-glucosamine(2-) -> H+ + Undecaprenyl-diphospho-N-acetylmuramoyl-(N-acetylglucosamine)-L-alanyl-gamma-D-glutamyl-L-lysyl-D-alanyl-D-alanine + UDP | cytosol | 2.4.1.227 | ERR1022400.contigs.RAST.CDS.919 | -
GLNSP2: glutamine synthetase (uaaGgla) | ATP + Ammonium + Undecaprenyl-diphospho-N-acetylmuramoyl-(N-acetylglucosamine)-L-alanyl-gamma-D-glutamyl-L-lysyl-D-alanyl-D-alanine -> ADP + H+ + phosphate + Undecaprenyl-diphospho-N-acetylmuramoyl-(N-acetylglucosamine)-L-alanyl-D-isoglutaminyl-L-lysyl-D-alanyl-D-alanine | cytosol | 6.3.1.2 | ERR1022400.contigs.RAST.CDS.2765 | -
PAPPT3: phospho-N-acetylmuramoyl-pentapeptide-transferase (meso-2,6-diaminopimelate) | Undecaprenyl phosphate + UDP-N-acetylmuramoyl-L-alanyl-D-glutamyl-meso-2,6-diaminopimeloyl-D-alanyl-D-alanine -> Undecaprenyl-diphospho-N-acetylmuramoyl-L-alanyl-D-glutamyl-meso-2,6-diaminopimeloyl-D-alanyl-D-alanine + UMP | cytosol | 2.7.8.13 | ERR1022400.contigs.RAST.CDS.2159 or ERR1022400.contigs.RAST.CDS.3514 | -
UAGPT3: UDP-N-acetylglucosamine-N-acetylmuramyl-(pentapeptide)pyrophosphoryl-undecaprenol N-acetylglucosamine transferase | UDP-N-acetyl-alpha-D-glucosamine(2-) + Undecaprenyl-diphospho-N-acetylmuramoyl-L-alanyl-D-glutamyl-meso-2,6-diaminopimeloyl-D-alanyl-D-alanine -> H+ + Undecaprenyl-diphospho-N-acetylmuramoyl-(N-acetylglucosamine)-L-ala-D-glu-meso-2,6-diaminopimeloyl-D-ala-D-ala + UDP | cytosol | 2.4.1.227 | ERR1022400.contigs.RAST.CDS.919 | -
GLNSP3: glutamine synthetase (uaagmda) | ATP + Ammonium + Undecaprenyl-diphospho-N-acetylmuramoyl-(N-acetylglucosamine)-L-ala-D-glu-meso-2,6-diaminopimeloyl-D-ala-D-ala -> ADP + H+ + phosphate + Undecaprenyl-diphospho-N-acetylmuramoyl-(N-acetylglucosamine)-L-alanyl-D-glutaminyl-meso-2,6-diaminopimeloyl-D-alanyl-D-alanine | cytosol | 6.3.1.2 | ERR1022400.contigs.RAST.CDS.2765 | -
PEPGLY: Peptidoglycan subunit synthesis | Peptidoglycan polymer (n-1 subunits) + H+ + Undecaprenyl-diphospho-N-acetylmuramoyl-(N-acetylglucosamine)-L-ala-D-glu-meso-2,6-diaminopimeloyl-D-ala-D-ala -> Peptidoglycan polymer (n subunits) + CO2 + Undecaprenyl diphosphate | cytosol | - | ERR1022400.contigs.RAST.CDS.2195 or ERR1022400.contigs.RAST.CDS.992 | -
UDCPDP: undecaprenyl-diphosphatase | H2O + Undecaprenyl diphosphate -> H+ + phosphate + Undecaprenyl phosphate | cytosol | 3.6.1.27 | ERR1022400.contigs.RAST.CDS.1951 or ERR1022400.contigs.RAST.CDS.3358 | -
TECAGE: Teichoic acid glucose substituted export | Peptidoglycan polymer (n-1 subunits) + Prenol-45n teichoic acid-glucose substituted <-> glycerol teichoic acid (n=45), linked, glucose substituted + Undecaprenyl phosphate | cytosol | - | ERR1022400.contigs.RAST.CDS.3334 and ERR1022400.contigs.RAST.CDS.3333 | -
TECAUE: Teichoic acid unsubstituted export | Peptidoglycan polymer (n-1 subunits) + Prenol-45n teichoic acid <-> glycerol teichoic acid (n=45), linked, unsubstituted + Undecaprenyl phosphate | cytosol | - | ERR1022400.contigs.RAST.CDS.3334 and ERR1022400.contigs.RAST.CDS.3333 | -
PGPGT: Polyglycerol-phosphate alpha-glucosyltransferase | Prenol-45n teichoic acid + 45 UDPglucose <-> 45 H+ + Prenol-45n teichoic acid-glucose substituted + 45 UDP | cytosol | - | - | -
G1PACT: glucosamine-1-phosphate N-acetyltransferase | Acetyl-CoA + D-Glucosamine 1-phosphate -> N-Acetyl-D-glucosamine 1-phosphate + CoA + H+ | cytosol | 2.3.1.157 | ERR1022400.contigs.RAST.CDS.1299 and unknown gene | -
GLNSP1: glutamine synthetase (uaaAgld) | ATP + Ammonium + Undecaprenyl-diphospho-N-acetylmuramoyl-(N-acetylglucosamine)-L-alanyl-D-glutamyl-L-lysyl-D-alanyl-D-alanine -> ADP + H+ + phosphate + Undecaprenyl-diphospho-N-acetylmuramoyl-(N-acetylglucosamine)-L-alanyl-D-glutaminyl-L-lysyl-D-alanyl-D-alanine | cytosol | 6.3.1.2 | ERR1022400.contigs.RAST.CDS.2765 | -
HDG3PACT: Hexadecanoyl(palmitoyl)-glycerol-3-phosphate O-acyltransferase | Glycerol 3-phosphate + fa6coa,Iso-C16:0 CoA Isohexadecanoyl-CoA <-> 1-hexadecanoyl-sn-glycerol 3-phosphate + CoA | cytosol | - | ERR1022400.contigs.RAST.CDS.1836 and (ERR1022400.contigs.RAST.CDS.999 or ERR1022400.contigs.RAST.CDS.2944) | -
IHDUDPMG: isoheptadecanoyl-UDP-glucosyltransferase (monoglucosyl) | 1,2-Diisoheptadecanoyl-sn-glycerol + UDPglucose <-> H+ + Monoglucosyl-1,2 diisoheptadecanoylglycerol + UDP | cytosol | - | ERR1022400.contigs.RAST.CDS.998 | -
IHDUDPG: isoheptadecanoyl-UDP-glucosyltransferase (diglucosyl) | Monoglucosyl-1,2 diisoheptadecanoylglycerol + UDPglucose <-> Diglucosyl-1,2 diisoheptadecanoylglycerol + H+ + UDP | cytosol | - | ERR1022400.contigs.RAST.CDS.998 | -
IPDUDPMG: isopentadecanoyl-UDP-glucosyltransferase (monoglucosyl) | 1,2-Diisopentadecanoyl-sn-glycerol + UDPglucose <-> H+ + Monoglucosyl-1,2 diisopentadecanoylglycerol + UDP | cytosol | - | ERR1022400.contigs.RAST.CDS.998 | -
IPDUDPG: isopentadecanoyl-UDP-glucosyltransferase (diglucosyl) | Monoglucosyl-1,2 diisopentadecanoylglycerol + UDPglucose <-> Diglucosyl-1,2 diisopentadecanoylglycerol + H+ + UDP | cytosol | - | ERR1022400.contigs.RAST.CDS.998 | -
ITDUDPMG: isotetradecanoyl-UDP-glucosyltransferase (monoglucosyl) | 1,2-Diisotetradecanoyl-sn-glycerol + UDPglucose <-> H+ + Monoglucosyl-1,2 diisotetradecanoylglycerol + UDP | cytosol | - | ERR1022400.contigs.RAST.CDS.998 | -
ITDUDPG: isotetradecanoyl-UDP-glucosyltransferase (diglucosyl) | Monoglucosyl-1,2 diisotetradecanoylglycerol + UDPglucose <-> Diglucosyl-1,2 diisotetradecanoylglycerol + H+ + UDP | cytosol | - | ERR1022400.contigs.RAST.CDS.998 | -
IXDUDPMG: isohexadecanoyl-UDP-glucosyltransferase (monoglucosyl) | 1,2-Diisohexadecanoyl-sn-glycerol + UDPglucose <-> H+ + Monoglucosyl-1,2 diisohexadecanoylglycerol + UDP | cytosol | - | ERR1022400.contigs.RAST.CDS.998 | -
IXDUDPG: isohexadecanoyl-UDP-glucosyltransferase (diglucosyl) | Monoglucosyl-1,2 diisohexadecanoylglycerol + UDPglucose <-> Diglucosyl-1,2 diisohexadecanoylglycerol + H+ + UDP | cytosol | - | ERR1022400.contigs.RAST.CDS.998 | -
MUDPMGT: Myristoyl-UDP-glucosyltransferase monoglucosyl | 1,2-Diacyl-sn-glycerol (ditetradecanoyl, n-C14:0) + UDPglucose <-> H+ + Monoglucosyl-1,2 dimyristoylglycerol + UDP | cytosol | - | ERR1022400.contigs.RAST.CDS.998 | -
MUDPDGT: Myristoyl-UDP-glucosyltransferase diglucosyl | Monoglucosyl-1,2 dimyristoylglycerol + UDPglucose <-> Diglucosyl-1,2 dimyristoylglycerol + H+ + UDP | cytosol | - | ERR1022400.contigs.RAST.CDS.998 | -
PGAMT: phosphoglucosamine mutase | D-Glucosamine 1-phosphate <-> D-Glucosamine 6-phosphate | cytosol | 5.4.2.10 | ERR1022400.contigs.RAST.CDS.3059 or ERR1022400.contigs.RAST.CDS.3547 or ERR1022400.contigs.RAST.CDS.2220 | -
PUDPMGT: Palmitoyl-UDP-glucosyltransferase monoglucosyl | 1,2-Diacyl-sn-glycerol (dihexadecanoyl, n-C16:0) + UDPglucose <-> H+ + Monoglucosyl-1,2 dipalmitoylglycerol + UDP | cytosol | - | ERR1022400.contigs.RAST.CDS.998 | -
PUDPDGT: Palmitoyl-UDP-glucosyltransferase diglucosyl | Monoglucosyl-1,2 dipalmitoylglycerol + UDPglucose <-> Diglucosyl-1,2 dipalmitoylglycerol + H+ + UDP | cytosol | - | ERR1022400.contigs.RAST.CDS.998 | -
SGAT: Stearoyl-glycerol-3-phosphate O-acyltransferase | Glycerol 3-phosphate + Stearoyl-CoA (n-C18:0CoA) -> 1-octadecanoyl-sn-glycerol 3-phosphate + CoA | cytosol | - | (ERR1022400.contigs.RAST.CDS.999 or ERR1022400.contigs.RAST.CDS.2944) and ERR1022400.contigs.RAST.CDS.1836 | -
SUDPMGT: Stearoyl-UDP-glucosyltransferase monoglucosyl | 1,2-Diacyl-sn-glycerol (dioctadecanoyl, n-C18:0) + UDPglucose -> H+ + Monoglucosyl-1,2 distearoylglycerol + UDP | cytosol | - | ERR1022400.contigs.RAST.CDS.998 | -
SUDPDGT: Stearoyl-UDP-glucosyltransferase diglucosyl | Monoglucosyl-1,2 distearoylglycerol + UDPglucose -> Diglucosyl-1,2 distearoylglycerol + H+ + UDP | cytosol | - | ERR1022400.contigs.RAST.CDS.998 | -
TDG3PACT: Tetradecanoyl-CoA(myristoyl)-glycerol-3-phosphate O-acyltransferase | Glycerol 3-phosphate + Tetradecanoyl-CoA (n-C14:0CoA) <-> 1-tetradecanoyl-sn-glycerol 3-phosphate + CoA | cytosol | - | (ERR1022400.contigs.RAST.CDS.2944 or ERR1022400.contigs.RAST.CDS.999) and ERR1022400.contigs.RAST.CDS.1836 | -
TDPDRE: DTDP-4-Dehydrorhamnose 3, 5-Epimerase | dTDP-4-dehydro-6-deoxy-alpha-D-glucose(2-) -> dTDP-4-dehydro-6-deoxy-L-mannose(2-) | cytosol | 5.1.3.13 | ERR1022400.contigs.RAST.CDS.3332 | -
UAPGR: UDP-N-acetylenolpyruvoylglucosamine reductase | H+ + NADPH + UDP-N-acetyl-3-O-(1-carboxyvinyl)-D-glucosamine -> NADP+ + UDP-N-acetylmuramate | cytosol | 1.1.1.158 | ERR1022400.contigs.RAST.CDS.2587 | -
UAMAS: UDP-N-acetylmuramoyl-L-alanine synthetase | L-alanine + ATP + UDP-N-acetylmuramate -> ADP + H+ + phosphate + UDP-N-acetylmuramoyl-L-alanine | cytosol | 6.3.2.8 | ERR1022400.contigs.RAST.CDS.1150 | -
UAMAGS: UDP-N-acetylmuramoyl-L-alanyl-D-glutamate synthetase | ATP + D-Glutamate + UDP-N-acetylmuramoyl-L-alanine -> ADP + H+ + phosphate + UDP-N-acetylmuramoyl-L-alanyl-D-glutamate | cytosol | 6.3.2.9 | ERR1022400.contigs.RAST.CDS.2158 | -
UAAGDS: UDP-N-acetylmuramoyl-L-alanyl-D-glutamyl-meso-2,6-diaminopimelate synthetase | meso-2,6-Diaminoheptanedioate + ATP + UDP-N-acetylmuramoyl-L-alanyl-D-glutamate -> ADP + H+ + phosphate + UDP-N-acetylmuramoyl-L-alanyl-D-gamma-glutamyl-meso-2,6-diaminopimelate | cytosol | 6.3.2.13 | ERR1022400.contigs.RAST.CDS.3373 or ERR1022400.contigs.RAST.CDS.2178 | -
UGMDDS: UDP-N-acetylmuramoyl-L-alanyl-D-glutamyl-meso-2,6-diaminopimeloyl-D-alanyl-D-alanine synthetase | D-Alanyl-D-alanine + ATP + UDP-N-acetylmuramoyl-L-alanyl-D-gamma-glutamyl-meso-2,6-diaminopimelate -> ADP + H+ + phosphate + UDP-N-acetylmuramoyl-L-alanyl-D-glutamyl-meso-2,6-diaminopimeloyl-D-alanyl-D-alanine | cytosol | 6.3.2.15 | - | -
UDCPDPS: Undecaprenyl diphosphate synthase | Farnesyl diphosphate + 8 Isopentenyl diphosphate -> 8 Diphosphate + Undecaprenyl diphosphate | cytosol | 2.5.1.31 | ERR1022400.contigs.RAST.CDS.2965 | -

Genes: ERR1022400.contigs.RAST.CDS.1299, ERR1022400.contigs.RAST.CDS.2765, ERR1022400.contigs.RAST.CDS.1836, ERR1022400.contigs.RAST.CDS.999, ERR1022400.contigs.RAST.CDS.2944, ERR1022400.contigs.RAST.CDS.998, ERR1022400.contigs.RAST.CDS.3514, ERR1022400.contigs.RAST.CDS.2159, ERR1022400.contigs.RAST.CDS.2195, ERR1022400.contigs.RAST.CDS.992, ERR1022400.contigs.RAST.CDS.3059, ERR1022400.contigs.RAST.CDS.3547, ERR1022400.contigs.RAST.CDS.2220, ERR1022400.contigs.RAST.CDS.3332, ERR1022400.contigs.RAST.CDS.3333, ERR1022400.contigs.RAST.CDS.3334, ERR1022400.contigs.RAST.CDS.3373, ERR1022400.contigs.RAST.CDS.2178, ERR1022400.contigs.RAST.CDS.919, ERR1022400.contigs.RAST.CDS.2158, ERR1022400.contigs.RAST.CDS.1150, ERR1022400.contigs.RAST.CDS.2587, ERR1022400.contigs.RAST.CDS.1951, ERR1022400.contigs.RAST.CDS.3358, ERR1022400.contigs.RAST.CDS.2965